One subsystem of YL32 (AGStecher/OMM12-Resource), a genome-scale metabolic model of Enterocloster clostridioformis: 19 reactions and 4 genes.

1. ATP:L-homoserine O-phosphotransferase, EC 2.7.1.39
   ATP + L-Homoserine => H+ + ADP + O-Phospho-L-homoserine  (cytosol)

2. O-phosphorylhomoserine:selenocysteine Se-(3-amino-3-carboxypropyl)transferase, EC 2.5.1.48
   O-Phospho-L-homoserine + Selenocysteine => Phosphate + Selenocystathionine  (cytosol)
   Genes: QQQ98225_1

3. Selenocystathionine L-homocysteine-lyase (deaminating), EC 4.4.1.13, 4.4.1.6, 4.4.1.8
   H2O + Selenocystathionine => Pyruvate + NH3 + Selenohomocysteine  (cytosol)
   Genes: QQQ98225_1

4. L-Cystine L-Cysteine-lyase (deaminating), EC 4.4.1.1, 4.2.1.15
   H2O + L-Cystine <=> Pyruvate + NH3 + Thiocysteine  (cytosol)
   Genes: QQQ98225_1 or QQR00340_1 or QQR01681_1

5. 5-methyltetrahydropteroyltri-L-glutamate:L-selenohomocysteine Se-methyltransferase, EC 2.1.1.13
   5-Methyltetrahydropteroyltri-L-glutamate + Selenohomocysteine <=> Tetrahydropteroyltri-L-glutamate + Selenomethionine  (cytosol)
   Genes: QQQ99913_1

6. O-Acetylhomoserine succinate-lyase (adding cysteine), EC 2.5.1.48
   Selenocysteine + O-Acetylhomoserine <=> H+ + Acetate + Selenocystathionine  (cytosol)
   Genes: QQQ98225_1

7. O-Acetyl-L-homoserine succinate-lyase (adding cysteine), EC 2.5.1.48
   O-Acetyl-L-homoserine + L-Cysteine <=> H+ + Acetate + Cystathionine  (cytosol)
   Genes: QQQ98225_1

8. Cystathionine L-homocysteine-lyase (deaminating), EC 4.4.1.13, 4.4.1.6, 4.4.1.8
   H2O + Cystathionine => Pyruvate + NH3 + Homocysteine  (cytosol)
   Genes: QQQ98225_1

9. 5-Methyltetrahydropteroyltri-L-glutamate:L-homocysteine S-methyltransferase, EC 2.1.1.14
   Homocysteine + 5-Methyltetrahydropteroyltri-L-glutamate => L-Methionine + Tetrahydropteroyltri-L-glutamate  (cytosol)

10. O4-succinyl-L-homoserine:hydrogen sulfide S-(3-amino-3-carboxypropyl)transferase, EC 2.5.1.48
   H2S + O-Succinyl-L-homoserine <=> Succinate + Homocysteine  (cytosol)
   Genes: QQQ98225_1

11. O-Succinyl-L-homoserine succinate-lyase (adding cysteine), EC 2.5.1.48
   H+ + Succinate + Cystathionine <=> L-Cysteine + O-Succinyl-L-homoserine  (cytosol)
   Genes: QQQ98225_1

12. L-Cysteine hydrogen-sulfide-lyase (deaminating; pyruvate-forming), EC 4.4.1.1, 4.2.1.15
   H2O + L-Cysteine => H+ + Pyruvate + NH3 + H2S  (cytosol)
   Genes: QQQ98225_1 or QQR00340_1 or QQR01681_1

13. O-Succinyl-L-homoserine succinate-lyase (adding cysteine), EC 2.5.1.48
   L-Cysteine + O-Succinyl-L-homoserine <=> H+ + Succinate + (2R)-2-azaniumyl-4-{[(2R)-2-azaniumyl-2-carboxylatoethyl]sulfanyl}butanoate  (cytosol)
   Genes: QQQ98225_1

14. O4-succinyl-L-homoserine:L-selenocysteine Se-(3-amino-3-carboxypropyl)transferase, EC 2.5.1.48
   Selenocysteine + O-Succinylhomoserine <=> H+ + Succinate + Selenocystathionine  (cytosol)
   Genes: QQQ98225_1

15. O-phosphorylhomoserine:selenocysteine Se-(3-amino-3-carboxypropyl)transferase, EC 2.5.1.48
   Selenocysteine + O-Phosphorylhomoserine <=> Phosphate + H+ + Selenocystathionine  (cytosol)
   Genes: QQQ98225_1

16. L-cystathionine L-homocysteine-lyase (deaminating; pyruvate-forming), EC 4.4.1.13, 4.4.1.6, 4.4.1.8
   H2O + (2R)-2-azaniumyl-4-{[(2R)-2-azaniumyl-2-carboxylatoethyl]sulfanyl}butanoate => Pyruvate + NH3 + Homocysteine  (cytosol)
   Genes: QQQ98225_1

17. O-succinylhomoserine lyase (methanethiol), EC 2.5.1.48
   MTTL + O-Succinyl-L-homoserine => H+ + L-Methionine + Succinate  (cytosol)
   Genes: QQQ98225_1

18. S-Alkyl-L-cysteine alkylthiol-lyase (deaminating), EC 4.4.1.13, 4.4.1.6, 4.4.1.8
   H2O + H+ + S-Alkyl-L-cysteine => Pyruvate + NH3 + Alkyl thiol  (cytosol)
   Genes: QQQ98225_1

19. RS-CH2-CH(NH3+)COO- thiol-lyase (deaminating), EC 4.4.1.13, 4.4.1.6, 4.4.1.8
   H2O + H+ + S-Aryl-L-cysteine => Pyruvate + NH3 + RSH  (cytosol)
   Genes: QQQ98225_1

Subsystem: L-methionine biosynthesis II (plants)